Phenylalanine, tyrosine and tryptophan biosynthesis - Corynebacterium axilliensis
KEGG pathway caxi00400
Organism: Corynebacterium axilliensis (Prokaryotes > Bacteria > Actinomycetota > Corynebacterium)
Projected from a reference pathway through KEGG orthologs, so not all of it need apply to this organism.
Only part of this genome's gene assignments is listed here.
Class: Metabolism > Amino acid metabolism

## Reactions
  2-Dehydro-3-deoxy-D-arabino-heptonate 7-phosphate => 3-Dehydroquinate. 2-Dehydro-3-deoxy-D-arabino-heptonate 7-phosphate <=> 3-Dehydroquinate + Orthophosphate (R03083, EC 4.2.3.4). Catalysed by 3-dehydroquinate synthase: aroB (ACKFR8_03315).
